RNA Polymerase I Promoter Opening

Organism: Canis familiaris
Source: Reactome R-CFA-73728; GO: transcription initiation at RNA polymerase I promoter (GO:0006361)

Inferred computationally, by protein orthology, from the curated human pathway; names of forms and residue numbers follow that pathway's proteins.

Part of: RNA Polymerase I Promoter Clearance

Steps in order:

Step 1: UBF-1 Binds rDNA Promoter
UBTF + rDNA Promoter → UBF-1:rDNA Promoter
Compartment: nucleoplasm
Inhibitors (-): Nucleosome | Chromatin (H3K9me2, 5mC):MBD2
Where:
  UBF-1:rDNA Promoter = complex of UBTF, rDNA Promoter
  Nucleosome = complex of 2 Histone H3, 2 LOC119867697, 2 Histone H2A, 2 Histone H2B
  Histone H3 = any of LOC119877881, H3C4(1-136), LOC612779
  Histone H2A = any of A0A8I3Q3X7, A0A8I3NZV6, H2AC4, HIST1H2AD homologue H2AC16, H2AC6, HIST2H2AC homologue A0A8I3NGV0, H2AJ, H2AZ2, H2AX
  Histone H2B = any of Homologues of HIST3H2BB, Homologues of HIST1H2BA, LOC119877882, A0A8I3NWA6, HIST1H2BH homologue H2BC15, HIST1H2BO, HIST2H2BE homologue H2BC21, H2BC3
  Homologues of HIST3H2BB = any of HIST3H2BB homologue H2BC26, HIST3H2BB
  Homologues of HIST1H2BA = any of H2BC2
  Chromatin (H3K9me2, 5mC):MBD2 = complex of Chromatin with H3K9me2, 5mC, MBD2
  Chromatin with H3K9me2, 5mC = complex of methylated DNA, Nucleosome with H3K9me2
  Nucleosome with H3K9me2 = complex of 2 Histone H3 dimethylated at lysine-9, 2 LOC119867697, 2 Histone H2A, 2 Histone H2B
  Histone H3 dimethylated at lysine-9 = any of LOC119877881 {N6,N6-dimethyl-L-lysine at 10}, H3C4(2-136) {N6,N6-dimethyl-L-lysine at 10}, Me2K-10-H3F3A (LOC612779)
  Me2K-10-H3F3A (LOC612779): with N6,N6-dimethyl-L-lysine at 10
Evidence (PubMed): 2330041
Next: step 2

Step 2: Phosphorylation of UBF-1:rDNA Promoter
UBF-1:rDNA Promoter + ATP → Phosphorylated UBF-1:rDNA promoter + ADP
Compartment: nucleoplasm
Catalysed by: p-T202, Y204 MAPK3 dimer, MAP kinase activity (EC 2.7.11.24)
Where:
  Phosphorylated UBF-1:rDNA promoter = complex of rDNA Promoter, p-UBTF
  p-UBTF: with phosphorylated residue
  p-T202, Y204 MAPK3 dimer = complex of 2 phospho-MAPK3(2-379) {O-phospho-L-threonine at 202, O4'-phospho-L-tyrosine at 204}
Evidence (PubMed): 11741541
Leads on, in another pathway, to: Recruitment of Acetylated SL1 to phosUBF-1:rDNA Promoter (in RNA Polymerase I Transcription Initiation)

Genes (25): A0A8I3NGV0, A0A8I3NWA6, A0A8I3NZV6, A0A8I3Q3X7, H2AC16, H2AC4, H2AC6, H2AJ, H2AX, H2AZ2, H2BC10, H2BC15, H2BC2, H2BC21, H2BC26, H2BC27, H2BC3, H3C4, LOC119867697, LOC119877881, LOC119877882, LOC612779, MAPK3, MBD2, UBTF